A KEGG organism pathway
Organism: Antarcticirhabdus aurantiaca (Prokaryotes > Bacteria > Alphaproteobacteria > Antarcticirhabdus)
The steps and any description are KEGG's general ones. This genome's genes are matched to them by orthology.

Genes
* OXU80_25760: SDR family oxidoreductase [K00076; EC 1.1.1.159]
* hdhA (OXU80_25765): 7-alpha-hydroxysteroid dehydrogenase [K00076; EC 1.1.1.159]

The pathway described above: Secondary bile acid biosynthesis - Antarcticirhabdus aurantiaca
KEGG pathway jav00121
Class: Metabolism > Lipid metabolism

The secondary bile acids are derived from the primary bile acids by the enzymatic action of intestinal bacteria through the process of deconjugation and dehydroxylation. The secondary bile acids in humans include deoxycholic acid and lithocholic acid, formed from the 7alpha-dehydroxylation of cholic acid and chenodeoxycholic acid, respectively.
